# Pentose and glucuronate interconversions - Bartonella kosoy
KEGG pathway bky00040
Organism: Bartonella kosoy (Prokaryotes > Bacteria > Alphaproteobacteria > Bartonella)
Derived from the reference map by orthology, which does not show that the pathway is active here.
Class: Metabolism > Carbohydrate metabolism

Reactions:
* D-Glucose 1-phosphate => UDP-glucose. UTP + D-Glucose 1-phosphate <=> Diphosphate + UDP-glucose (R00289, EC 2.7.7.9). Catalysed by UTP--glucose-1-phosphate uridylyltransferase: D1093_02215.
* D-Ribulose 5-phosphate <=> D-Xylulose 5-phosphate (R01529, EC 5.1.3.1). Catalysed by ribulose-phosphate 3-epimerase: D1093_04120.
